Pathway: Fluid shear stress and atherosclerosis - Lipotes vexillifer (Yangtze River dolphin)
KEGG pathway lve05418
Organism: Lipotes vexillifer (Yangtze River dolphin) (Eukaryotes > Animals > Mammals > Artiodactyla)
The steps and any description are KEGG's general ones. This genome's genes are matched to them by orthology.
Class: Human Diseases > Cardiovascular disease

[Interactions and regulation (reference wiring, genes placed by orthology)]
- Tetrahydrobiopterin is linked to NOS3 (relation type not given).
- NOS3 activates Nitric oxide.
- Heparan sulfate/Chondroitin sulfate/Hyaluronate binds GPC1/SDC1/SDC4.
- GPC1/SDC1/SDC4 indirectly activates the complex of NOS3 + CAV1/CAV2/CAV3 + CALML4 group (CALML4, CALML5, CALML6, CALM1, CALM2, CALM3, 103074541 [CALM]) + HSP90AB1/HSP90AA1/HSP90B1.
- Calcium cation indirectly activates NOS3.
- KEAP1 dissociates from NFE2L2.
- NFE2L2 induces expression of HMOX1, MGST2 group (MGST2, MGST1, GSTM3, GSTM4, MGST3, GSTA2, GSTA4, GSTO1, GSTO2, 103081925 [GST], 103082194 [GST], 103082472 [GST], 103070610 [GSTP], 103079831 [GSTP]), NQO1, SQSTM1, TXN/TXN2, NOS3, NPPC, ASS1, THBD and PLAT.
- PECAM1 indirectly activates PIK3CA group (PIK3CA, PIK3CB, PIK3CD, PIK3R1, PIK3R3, PIK3R2).
- PIK3CA group indirectly activates AKT3/AKT1/AKT2 and ITGA2B/ITGAV/ITGB3.
- AKT3/AKT1/AKT2 activates NOS3 by phosphorylation.
- ITGA2B/ITGAV/ITGB3 activates SRC.
- SRC activates PTK2 by phosphorylation.
- PTK2 indirectly activates AKT3/AKT1/AKT2.
- PTK2 activates ARHGEF2.
- ARHGEF2 activates RHOA.
- RHOA activates ACTB/ACTG1.
- The complex of CDH5 + KDR + CTNNB1 indirectly activates PRKAA2/PRKAA1 and PIK3CA group.
- MAP2K5 activates MAPK7 by phosphorylation.
- MAPK7 activates NFE2L2 by phosphorylation.
- MEF2A/MEF2C induces expression of KLF2.
- KLF2 induces expression of HMOX1, MGST2 group, NQO1, SQSTM1, TXN/TXN2, NOS3, NPPC, ASS1, THBD and PLAT.
- KLF2 binds NFKB1/RELA.
- NFKB1/RELA induces expression of MMP2/MMP9, CTSL/103089492 [CTSL], CCL2, VCAM1, ICAM1, SELE, TNF, IL1A/IL1B, IFNG, PDGFA/PDGFB, EDN1 and VEGFA.
- NFE2L2 indirectly activates DUSP1.
- DUSP1 inhibits MAPK10/MAPK8/MAPK9 and MAPK12 group (MAPK12, MAPK14, MAPK13, MAPK11) by phosphorylation.
- MAPK12 group activates FOS/JUN/103072956 [FOS] by phosphorylation.
- FOS/JUN/103072956 [FOS] induces expression of MMP2/MMP9, CTSL/103089492 [CTSL], CCL2, VCAM1, ICAM1, SELE, TNF, IL1A/IL1B, IFNG, PDGFA/PDGFB, EDN1 and VEGFA.
- MAPK10/MAPK8/MAPK9 activates FOS/JUN/103072956 [FOS] by phosphorylation.
- The complex of CDH5 + PECAM1 + KDR indirectly activates ITGAV/ITGB3.
- ITGAV/ITGB3 indirectly activates NFKB1/RELA.
- TNFRSF1A indirectly activates MAP3K7.
- MAP3K7 activates IKBKG/CHUK/IKBKB by phosphorylation.
- IKBKG/CHUK/IKBKB indirectly activates NFKB1/RELA.
- IL1R1/IL1R2 indirectly activates MAP3K7.
- MAP2K4/MAP2K7 activates MAPK10/MAPK8/MAPK9 by phosphorylation.
- MAP2K4/103081641 [MAP2K6] activates MAPK12 group by phosphorylation.
- TP53 binds SUMO2 group (SUMO2, SUMO1, 103069346 [SUMO], 103070012 [SUMO], 103070113 [SUMO], 103072080 [SUMO], 103082143 [SUMO], 103084808 [SUMO], 103086625 [SUMO], 103090930 [SUMO]).
- BMP4 activates BMPR2 group (BMPR2, ACVR2A, ACVR2B, ACVR1, BMPR1A, BMPR1B).
- BMPR2 group indirectly activates the complex of NOX1 + CYBA + NCF1 + NCF2 + RAC1/RAC2/RAC3.
- The complex of NOX1 + CYBA + NCF1 + NCF2 + RAC1/RAC2/RAC3 indirectly activates Superoxide.
- Peroxynitrite indirectly activates PRKCZ.
- PRKCZ inhibits MAPK7 by phosphorylation.
- PRKCZ binds PIAS4.
- The complex of PIAS4 + PRKCZ activates the complex of TP53 + SUMO2 group.
- TP53 indirectly inhibits BCL2.

[Genes]
- NQO1 (103077151): LOW QUALITY PROTEIN: NAD(P)H dehydrogenase [quinone] 1 [K00355; EC 1.6.5.2]
- HMOX1 (103077914): heme oxygenase 1 [K00510; EC 1.14.14.18]
- MGST2 (103071326): LOW QUALITY PROTEIN: microsomal glutathione S-transferase 2 [K00799; EC 2.5.1.18]
- MGST1 (103076713): microsomal glutathione S-transferase 1 [K00799; EC 2.5.1.18]
- GSTM3 (103078333): glutathione S-transferase Mu 3 [K00799; EC 2.5.1.18]
- GSTM4 (103078618): LOW QUALITY PROTEIN: glutathione S-transferase mu 1 [K00799; EC 2.5.1.18]
- MGST3 (103081051): microsomal glutathione S-transferase 3 [K00799; EC 2.5.1.18]
- 103081925: glutathione S-transferase theta-1-like [K00799; EC 2.5.1.18]
- 103082194: glutathione S-transferase theta-4-like [K00799; EC 2.5.1.18]
- 103082472: glutathione S-transferase theta-1-like [K00799; EC 2.5.1.18]
- GSTA2 (103085403): glutathione S-transferase A2 [K00799; EC 2.5.1.18]
- GSTA4 (103085685): glutathione S-transferase A4 [K00799; EC 2.5.1.18]
- GSTO1 (103087449): glutathione S-transferase omega-1 isoform X1 [K00799; EC 2.5.1.18]
- GSTO2 (103087887): glutathione S-transferase omega-2 isoform X1 [K00799; EC 2.5.1.18]
- PIK3CA (103085303): phosphatidylinositol 4,5-bisphosphate 3-kinase catalytic subunit alpha isoform [K00922; EC 2.7.1.153]
- PIK3CB (103088756): phosphatidylinositol 4,5-bisphosphate 3-kinase catalytic subunit beta isoform [K00922; EC 2.7.1.153]
- PIK3CD (103089257): LOW QUALITY PROTEIN: phosphatidylinositol 4,5-bisphosphate 3-kinase catalytic subunit delta isoform [K00922; EC 2.7.1.153]
- PLAT (103088899): tissue-type plasminogen activator isoform X1 [K01343; EC 3.4.21.68]
- CTSL (103085310): cathepsin L1 [K01365; EC 3.4.22.15]
- 103089492: cathepsin L1-like [K01365; EC 3.4.22.15]
- MMP2 (103071760): matrix metallopeptidase 2 [K01398; EC 3.4.24.24]
- MMP9 (103086240): matrix metalloproteinase-9 [K01403; EC 3.4.24.35]
- ASS1 (103073115): argininosuccinate synthase [K01940; EC 6.3.4.5]
- CTNNB1 (103078301): catenin beta-1 isoform X1 [K02105]
- BCL2 (103077294): apoptosis regulator Bcl-2 [K02161]
- CALML4 (103072156): LOW QUALITY PROTEIN: calmodulin-like protein 4 [K02183]
- 103074541: LOW QUALITY PROTEIN: calmodulin-like protein 1-like [K02183]
- CALML5 (103074817): calmodulin-like protein 5 [K02183]
- CALML6 (103079915): calmodulin-like protein 6 [K02183]
- CALM1 (103080762): calmodulin isoform X1 [K02183]
- CALM2 (103087479): calmodulin [K02183]
- CALM3 (103091655): calmodulin [K02183]
- NFKB1 (103068644): nuclear factor NF-kappa-B p105 subunit isoform X1 [K02580]
- PIK3R1 (103070370): phosphatidylinositol 3-kinase regulatory subunit alpha isoform X1 [K02649]
- PIK3R3 (103078725): LOW QUALITY PROTEIN: phosphatidylinositol 3-kinase regulatory subunit gamma [K02649]
- PIK3R2 (103083960): phosphatidylinositol 3-kinase regulatory subunit beta [K02649]
- TNF (103083231): tumor necrosis factor [K03156]
- TNFRSF1A (103072461): tumor necrosis factor receptor superfamily member 1A [K03158]
- TXN (103069430): thioredoxin [K03671]
- TXN2 (103090867): thioredoxin [K03671]
- THBD (103086739): thrombomodulin [K03907]
- HSP90AB1 (103068450): heat shock protein HSP 90-beta isoform X1 [K04079]
- HSP90AA1 (103087641): heat shock protein HSP 90-alpha [K04079]
- PDGFA (103089216): platelet-derived growth factor subunit A [K04359]
- 103072956: uncharacterized protein LOC103072956 [K04379]
- FOS (103084433): proto-oncogene c-Fos isoform X1 [K04379]
- IL1A (103090247): interleukin-1 alpha [K04383]
- IL1R1 (103084028): interleukin 1 receptor type I [K04386]
- IL1R2 (103069948): interleukin 1 receptor type II [K04387]
- RAC1 (103074749): ras-related C3 botulinum toxin substrate 1 isoform X1 [K04392]
- MAP3K7 (103075340): mitogen-activated protein kinase kinase kinase 7-like isoform X1 [K04427; EC 2.7.11.25]
- MAP2K4 (103091203): dual specificity mitogen-activated protein kinase kinase 4 isoform X1 [K04430; EC 2.7.12.2]
- MAP2K7 (103091499): dual specificity mitogen-activated protein kinase kinase 7 isoform X1 [K04431; EC 2.7.12.2]
- 103081641: LOW QUALITY PROTEIN: dual specificity mitogen-activated protein kinase kinase 6-like [K04433; EC 2.7.12.2]
- MAPK10 (103078792): mitogen-activated protein kinase 10 isoform X1 [K04440; EC 2.7.11.24]
- MAPK8 (103084630): mitogen-activated protein kinase 8 isoform X1 [K04440; EC 2.7.11.24]
- MAPK9 (103087676): mitogen-activated protein kinase 9 isoform X1 [K04440; EC 2.7.11.24]
- MAPK12 (103077530): mitogen-activated protein kinase 12 [K04441; EC 2.7.11.24]
- MAPK14 (103078049): mitogen-activated protein kinase 14 isoform X1 [K04441; EC 2.7.11.24]
- MAPK13 (103078710): mitogen-activated protein kinase 13 [K04441; EC 2.7.11.24]
- MAPK11 (103083209): mitogen-activated protein kinase 11 [K04441; EC 2.7.11.24]
- JUN (103071861): transcription factor AP-1 [K04448]
- TP53 (103089875): cellular tumor antigen p53 isoform X1 [K04451]
- MEF2C (103077870): myocyte-specific enhancer factor 2C isoform X1 [K04454]
- AKT3 (103068921): RAC-gamma serine/threonine-protein kinase isoform X1 [K04456; EC 2.7.11.1]
- AKT1 (103076365): RAC-alpha serine/threonine-protein kinase isoform X1 [K04456; EC 2.7.11.1]
- AKT2 (103084975): RAC-beta serine/threonine-protein kinase isoform X1 [K04456; EC 2.7.11.1]
- MAP2K5 (103088140): dual specificity mitogen-activated protein kinase kinase 5-like [K04463; EC 2.7.12.2]
- MAPK7 (103080813): mitogen-activated protein kinase 7 [K04464; EC 2.7.11.24]
- CHUK (103085220): inhibitor of nuclear factor kappa-B kinase subunit alpha [K04467; EC 2.7.11.10]
- RHOA (103074732): transforming protein RhoA isoform X1 [K04513]
- IL1B (103090784): interleukin-1 beta [K04519]
- BMP4 (103072786): bone morphogenetic protein 4 isoform X1 [K04662]
- ACVR2A (103079492): activin receptor type-2A isoform X1 [K04670; EC 2.7.11.30]
- BMPR2 (103089843): bone morphogenetic protein receptor type-2 [K04671; EC 2.7.11.30]
- BMPR1A (103068998): bone morphogenetic protein receptor type-1A [K04673; EC 2.7.11.30]
- ACVR1 (103085459): activin receptor type-1 [K04675; EC 2.7.11.30]
- IFNG (103085542): interferon gamma [K04687]
- RELA (103087304): transcription factor p65 isoform X1 [K04735]
- TRPV4 (103087786): transient receptor potential cation channel subfamily V member 4 [K04973]
- KDR (103087802): vascular endothelial growth factor receptor 2 [K05098; EC 2.7.10.1]
- VEGFA (103089095): vascular endothelial growth factor A isoform X1 [K05448]
- NFE2L2 (103071090): nuclear factor erythroid 2-related factor 2 isoform X1 [K05638]
- ACTB (103077223): actin, cytoplasmic 1 [K05692]
- ACTG1 (103086383): actin, cytoplasmic 2 [K05692]
- SRC (103072342): proto-oncogene tyrosine-protein kinase Src [K05704; EC 2.7.10.2]
- PTK2 (103082438): focal adhesion kinase 1 [K05725; EC 2.7.10.2]
- SDC1 (103071864): syndecan-1 [K06257]
- CAV1 (103091453): caveolin-1 isoform X1 [K06278]
- PECAM1 (103079214): platelet/endothelial cell adhesion molecule [K06471]
- ITGA2B (103075356): integrin alpha-IIb [K06476]
- ITGAV (103087072): integrin alpha-V [K06487]
- ICAM1 (103079699): intercellular adhesion molecule 1 [K06490]
- ITGB3 (103070292): integrin beta-3 isoform X1 [K06493]
- SELE (103071026): selectin, endothelial cell [K06494]
- VCAM1 (103088428): vascular cell adhesion molecule 1 [K06527]
- CDH5 (103075648): cadherin 5, type 2, VE-cadherin [K06533]
- PRKAA2 (103069202): 5'-AMP-activated protein kinase catalytic subunit alpha-2 [K07198; EC 2.7.11.31]
- PRKAA1 (103074848): 5'-AMP-activated protein kinase catalytic subunit alpha-1 isoform X1 [K07198; EC 2.7.11.31]
- IKBKB (103088633): inhibitor of nuclear factor kappa-B kinase subunit beta [K07209; EC 2.7.11.10]
- IKBKG (103074882): NF-kappa-B essential modulator isoform X1 [K07210]
- RAC2 (103076541): ras-related C3 botulinum toxin substrate 2 [K07860]
- RAC3 (103079514): ras-related C3 botulinum toxin substrate 3 [K07861]
- NOX1 (103087970): LOW QUALITY PROTEIN: NADPH oxidase 1 [K08008]
- CYBA (103090543): cytochrome b-245 light chain-like [K08009]
- NCF2 (103068860): neutrophil cytosol factor 2 isoform X1 [K08010]
- NCF1 (103072544): neutrophil cytosol factor 1 [K08011]
- GPC1 (103080467): glypican 1 [K08107]
- MEF2A (103083229): myocyte-specific enhancer factor 2A isoform X1 [K09260]
- HSP90B1 (103081131): endoplasmin [K09487]
- KEAP1 (103083057): kelch-like ECH-associated protein 1 [K10456]
- 103069346: small ubiquitin-related modifier 2-like [K12160]
- 103070012: small ubiquitin-related modifier 1-like [K12160]
- 103070113: small ubiquitin-related modifier 1-like [K12160]
- 103072080: small ubiquitin-related modifier 1-like [K12160]
- SUMO2 (103081938): small ubiquitin-related modifier 2 isoform X1 [K12160]
- 103082143: uncharacterized protein LOC103082143 [K12160]
- 103084808: small ubiquitin-related modifier 2-like [K12160]
- 103086625: NFATC2-interacting protein-like [K12160]
- SUMO1 (103090552): small ubiquitin-related modifier 1 [K12160]
- 103090930: small ubiquitin-related modifier 2-like isoform X1 [K12160]
- NPPC (103083791): C-type natriuretic peptide [K12336]
- ARHGEF2 (103083503): rho guanine nucleotide exchange factor 2 isoform X1 [K12791]
- CAV2 (103068687): caveolin-2 [K12958]
- CAV3 (103082615): caveolin-3 [K12959]
- NOS3 (103087259): nitric oxide synthase, endothelial isoform X1 [K13242; EC 1.14.13.39]
- BMPR1B (103077119): bone morphogenetic protein receptor type-1B isoform X1 [K13578; EC 2.7.11.30]
- ACVR2B (103087212): activin receptor type-2B [K13596; EC 2.7.11.30]
- SQSTM1 (103086579): sequestosome-1 [K14381]
- CCL2 (103074707): c-C motif chemokine 2 [K14624]
- PIAS4 (103090235): E3 SUMO-protein ligase PIAS4 [K16065; EC 2.3.2.27]
- SDC4 (103086201): syndecan 4 [K16338]
- EDN1 (103074734): endothelin-1 [K16366]
- PDGFB (103085145): platelet-derived growth factor subunit B isoform X1 [K17386]
- KLF2 (103069197): Krueppel-like factor 2 [K17845]
- PRKCZ (103069979): protein kinase C zeta type [K18952; EC 2.7.11.13]
- DUSP1 (103073987): dual specificity protein phosphatase 1 [K21278; EC 3.1.3.16, 3.1.3.48]
- 103070610: glutathione S-transferase P-like [K23790; EC 2.5.1.18]
- 103079831: glutathione S-transferase P-like [K23790; EC 2.5.1.18]
